Fanci
Organism: Rattus norvegicus (translated from human by orthology)
Evidence: text mining, prediction, high-throughput screens or automatic expansion of pathway diagrams; not curated as such by hand
Identifier: D3Z840

Text-mined or predicted regulation:
- E2f4 regulates transcription of Fanci [ENCODE-proximal, HTRIdb, PAZAR, DoRothEA confidence D; PMID 17531812]
- Transcription factors without a cited paper, each regulates transcription of Fanci: A0A8I5ZMQ8, Ets1, Foxp1, Gata3 [PAZAR, DoRothEA confidence D]; A0A8I5ZPH2, Brf2, Srebf1 [ReMap, DoRothEA confidence D]